EMBL GEMs Streptomyces acidiscabies 84 104: Glycerophospholipid metabolism
Organism: Streptomyces acidiscabies 84 104
77 reactions and 21 genes.
The model file names no subsystems; reactions are grouped by the subsystem or pathway that their identifiers have in BiGG, VMH, KEGG or MetaCyc, so a group may be only a fragment of its pathway.

1. 2-acyl-glycerophospho-ethanolamine acyltransferase (n-C12:0)
   2-Acyl-sn-glycero-3-phosphoethanolamine (n-C12:0) + ATP + Dodecanoate (n-C12:0) => AMP + Phosphatidylethanolamine (didodecanoyl, n-C12:0) + Diphosphate  (cytosol)
   Genes: WP_010358476.1 or ACSCB5_RS25735 [WP_075779881_1]

2. 2-acyl-glycerophospho-ethanolamine acyltransferase (n-C14:0)
   2-Acyl-sn-glycero-3-phosphoethanolamine (n-C14:0) + ATP + Tetradecanoate (n-C14:0) => AMP + Phosphatidylethanolamine (ditetradecanoyl, n-C14:0) + Diphosphate  (cytosol)
   Genes: WP_010358476.1 or ACSCB5_RS25735 [WP_075779881_1]

3. 2-acyl-glycerophospho-ethanolamine acyltransferase (n-C14:1)
   2-Acyl-sn-glycero-3-phosphoethanolamine (n-C14:1) + ATP + Tetradecenoate (n-C14:1) => AMP + Phosphatidylethanolamine (ditetradec-7-enoyl, n-C14:1) + Diphosphate  (cytosol)
   Genes: WP_010358476.1 or ACSCB5_RS25735 [WP_075779881_1]

4. 2-acyl-glycerophospho-ethanolamine acyltransferase (n-C16:1)
   2-Acyl-sn-glycero-3-phosphoethanolamine (n-C16:1) + ATP + Hexadecenoate (n-C16:1) => AMP + Phosphatidylethanolamine (dihexadec-9enoyl, n-C16:1) + Diphosphate  (cytosol)
   Genes: WP_010358476.1 or ACSCB5_RS25735 [WP_075779881_1]

5. 2-acyl-glycerophospho-ethanolamine acyltransferase (n-C18:1)
   2-Acyl-sn-glycero-3-phosphoethanolamine (n-C18:1) + ATP + Octadecenoate (n-C18:1) => AMP + Phosphatidylethanolamine (dioctadec-11-enoyl, n-C18:1) + Diphosphate  (cytosol)
   Genes: WP_010358476.1 or ACSCB5_RS25735 [WP_075779881_1]

6. 2-acyl-glycerophospho-glycerol acyltransferase (n-C12:0)
   2-Acyl-sn-glycero-3-phosphoglycerol (n-C12:0) + ATP + Dodecanoate (n-C12:0) => AMP + Phosphatidylglycerol (didodecanoyl, n-C12:0) + Diphosphate  (cytosol)
   Genes: WP_010358476.1 or ACSCB5_RS25735 [WP_075779881_1]

7. 2-acyl-glycerophospho-glycerol acyltransferase (n-C14:0)
   2-Acyl-sn-glycero-3-phosphoglycerol (n-C14:0) + ATP + Tetradecanoate (n-C14:0) => AMP + Phosphatidylglycerol (ditetradecanoyl, n-C14:0) + Diphosphate  (cytosol)
   Genes: WP_010358476.1 or ACSCB5_RS25735 [WP_075779881_1]

8. 2-acyl-glycerophospho-glycerol acyltransferase (n-C14:1)
   2-Acyl-sn-glycero-3-phosphoglycerol (n-C14:1) + ATP + Tetradecenoate (n-C14:1) => AMP + Phosphatidylglycerol (ditetradec-7-enoyl, n-C14:1) + Diphosphate  (cytosol)
   Genes: WP_010358476.1 or ACSCB5_RS25735 [WP_075779881_1]

9. 2-acyl-glycerophospho-glycerol acyltransferase (n-C18:1)
   2-Acyl-sn-glycero-3-phosphoglycerol (n-C18:1) + ATP + Octadecenoate (n-C18:1) => AMP + Phosphatidylglycerol (dioctadec-11-enoyl, n-C18:1) + Diphosphate  (cytosol)
   Genes: WP_010358476.1 or ACSCB5_RS25735 [WP_075779881_1]

10. Diacylglycerol kinase (n-C16:1)
   1,2-Diacyl-sn-glycerol (dihexadec-9-enoyl, n-C16:1) + ATP => ADP + H+ + 1,2-dihexadec-9-enoyl-sn-glycerol 3-phosphate  (cytosol)
   Genes: ACSCB5_RS09965 [WP_010353615_1]

11. Diacylglycerol kinase (n-C18:0)
   1,2-Diacyl-sn-glycerol (dioctadecanoyl, n-C18:0) + ATP => ADP + H+ + 1,2-dioctadecanoyl-sn-glycerol 3-phosphate  (cytosol)
   Genes: ACSCB5_RS09965 [WP_010353615_1]

12. CDP-diacylglycerol synthetase (n-C18:0), EC 2.7.7.41
   CTP + H+ + 1,2-dioctadecanoyl-sn-glycerol 3-phosphate => CDP-1,2-dioctadecanoylglycerol + Diphosphate  (cytosol)

13. Phosphatidylserine syntase (n-C18:0), EC 2.7.8.8
   CDP-1,2-dioctadecanoylglycerol + L-Serine => CMP + H+ + Phosphatidylserine (dioctadecanoyl, n-C18:0)  (cytosol)

14. Phosphatidylserine decarboxylase (n-C18:0), EC 4.1.1.65
   H+ + Phosphatidylserine (dioctadecanoyl, n-C18:0) => CO2 + Phosphatidylethanolamine (dioctadecanoyl, n-C18:0)  (cytosol)

15. Glycerophosphodiester phosphodiesterase (Glycerophosphoglycerol), EC 3.1.4.46
   Glycerophosphoglycerol + H2O => Glycerol + Glycerol 3-phosphate + H+  (cytosol)
   Genes: ACSCB5_RS20315 [WP_010352501_1]

16. Glycerol-3-phosphate acyltransferase (C12:0), EC 2.3.1.15
   Dodecanoyl-ACP (n-C12:0ACP) + Glycerol 3-phosphate => 1-dodecanoyl-sn-glycerol 3-phosphate + Acyl carrier protein  (cytosol)

17. 1-tetradecanoyl-sn-glycerol 3-phosphate O-acyltransferase (n-C12:0), EC 2.3.1.51
   1-dodecanoyl-sn-glycerol 3-phosphate + Dodecanoyl-ACP (n-C12:0ACP) => Acyl carrier protein + 1,2-didodecanoyl-sn-glycerol 3-phosphate  (cytosol)
   Genes: ACSCB5_RS25735 [WP_075779881_1]

18. Phosphatidate phosphatase (n-C12:0)
   H2O + 1,2-didodecanoyl-sn-glycerol 3-phosphate => 1,2-Diacyl-sn-glycerol (didodecanoyl, n-C12:0) + Phosphate  (cytosol)

19. Diacylglycerol kinase (n-C12:0)
   1,2-Diacyl-sn-glycerol (didodecanoyl, n-C12:0) + ATP => ADP + H+ + 1,2-didodecanoyl-sn-glycerol 3-phosphate  (cytosol)
   Genes: ACSCB5_RS09965 [WP_010353615_1]

20. Glycerol-3-phosphate acyltransferase (C14:0), EC 2.3.1.15
   Glycerol 3-phosphate + Myristoyl-ACP (n-C14:0ACP) => 1-tetradecanoyl-sn-glycerol 3-phosphate + Acyl carrier protein  (cytosol)

21. 1-tetradecanoyl-sn-glycerol 3-phosphate O-acyltransferase (n-C14:0), EC 2.3.1.51
   1-tetradecanoyl-sn-glycerol 3-phosphate + Myristoyl-ACP (n-C14:0ACP) => Acyl carrier protein + 1,2-ditetradecanoyl-sn-glycerol 3-phosphate  (cytosol)
   Genes: ACSCB5_RS25735 [WP_075779881_1]

22. Phosphatidate phosphatase (n-C14:0)
   H2O + 1,2-ditetradecanoyl-sn-glycerol 3-phosphate => 1,2-Diacyl-sn-glycerol (ditetradecanoyl, n-C14:0) + Phosphate  (cytosol)

23. Diacylglycerol kinase (n-C14:0)
   1,2-Diacyl-sn-glycerol (ditetradecanoyl, n-C14:0) + ATP => ADP + H+ + 1,2-ditetradecanoyl-sn-glycerol 3-phosphate  (cytosol)
   Genes: ACSCB5_RS09965 [WP_010353615_1]

24. Glycerol-3-phosphate acyltransferase (C16:0), EC 2.3.1.15
   Glycerol 3-phosphate + Palmitoyl-ACP (n-C16:0ACP) => 1-hexadecanoyl-sn-glycerol 3-phosphate + Acyl carrier protein  (cytosol)

25. 1-hexadecanoyl-sn-glycerol 3-phosphate O-acyltransferase (n-C16:0), EC 2.3.1.51
   1-hexadecanoyl-sn-glycerol 3-phosphate + Palmitoyl-ACP (n-C16:0ACP) => Acyl carrier protein + 1,2-dihexadecanoyl-sn-glycerol 3-phosphate  (cytosol)
   Genes: ACSCB5_RS24760 [WP_010355502_1] or ACSCB5_RS21490 [WP_050369057_1] or ACSCB5_RS25735 [WP_075779881_1]

26. CDP-diacylglycerol synthetase (n-C16:0), EC 2.7.7.41
   CTP + H+ + 1,2-dihexadecanoyl-sn-glycerol 3-phosphate => CDP-1,2-dihexadecanoylglycerol + Diphosphate  (cytosol)
   Genes: WP_086013999.1

27. CDPPT160
   CDP-1,2-dihexadecanoylglycerol + Myo-Inositol => CMP + H+ + Phosphatidyl 1D myo inositol  (cytosol)
   Genes: WP_010351297.1

28. Phosphatidylglycerol synthase (n-C16:0), EC 2.7.8.5
   CDP-1,2-dihexadecanoylglycerol + Glycerol 3-phosphate => CMP + H+ + Phosphatidylglycerophosphate (dihexadecanoyl, n-C16:0)  (cytosol)
   Genes: clsA [WP_010350767_1] or pgsA [WP_075692759_1]

29. Phosphatidylserine syntase (n-C16:0), EC 2.7.8.8
   CDP-1,2-dihexadecanoylglycerol + L-Serine => CMP + H+ + Phosphatidylserine (dihexadecanoyl, n-C16:0)  (cytosol)

30. Phosphatidylserine decarboxylase (n-C16:0), EC 4.1.1.65
   H+ + Phosphatidylserine (dihexadecanoyl, n-C16:0) => CO2 + Phosphatidylethanolamine (dihexadecanoyl, n-C16:0)  (cytosol)

31. Phosphatidate phosphatase (n-C16:0), EC 3.1.3.4
   H2O + 1,2-dihexadecanoyl-sn-glycerol 3-phosphate => 1,2-Diacyl-sn-glycerol (dihexadecanoyl, n-C16:0) + Phosphate  (cytosol)
   Genes: ACSCB5_RS01905 [WP_010355925_1]

32. Diacylglycerol kinase (n-C16:0), EC 2.7.1.107
   1,2-Diacyl-sn-glycerol (dihexadecanoyl, n-C16:0) + ATP => ADP + H+ + 1,2-dihexadecanoyl-sn-glycerol 3-phosphate  (cytosol)
   Genes: ACSCB5_RS09965 [WP_010353615_1] or ACSCB5_RS07870 [WP_010356859_1]

33. Glycerol-3-phosphate acyltransferase (C16:1), EC 2.3.1.15
   Glycerol 3-phosphate + Cis-hexadec-9-enoyl-[acyl-carrier protein] (n-C16:1) => 1-hexadec-9-enoyl-sn-glycerol 3-phosphate + Acyl carrier protein  (cytosol)

34. 1-hexadec-7-enoyl-sn-glycerol 3-phosphate O-acyltransferase (n-C16:1), EC 2.3.1.51
   1-hexadec-9-enoyl-sn-glycerol 3-phosphate + Cis-hexadec-9-enoyl-[acyl-carrier protein] (n-C16:1) => Acyl carrier protein + 1,2-dihexadec-9-enoyl-sn-glycerol 3-phosphate  (cytosol)
   Genes: ACSCB5_RS21490 [WP_050369057_1] or ACSCB5_RS25735 [WP_075779881_1]

35. Glycerol-3-phosphate acyltransferase (C18:0), EC 2.3.1.15
   Glycerol 3-phosphate + Octadecanoyl-ACP (n-C18:0ACP) => 1-octadecanoyl-sn-glycerol 3-phosphate + Acyl carrier protein  (cytosol)

36. 1-octadecanoyl-sn-glycerol 3-phosphate O-acyltransferase (n-C18:0), EC 2.3.1.51
   1-octadecanoyl-sn-glycerol 3-phosphate + Octadecanoyl-ACP (n-C18:0ACP) => Acyl carrier protein + 1,2-dioctadecanoyl-sn-glycerol 3-phosphate  (cytosol)
   Genes: ACSCB5_RS21490 [WP_050369057_1] or ACSCB5_RS25735 [WP_075779881_1]

37. Glycerol-3-phosphate acyltransferase (C18:1), EC 2.3.1.15
   Glycerol 3-phosphate + Cis-octadec-11-enoyl-[acyl-carrier protein] (n-C18:1) => 1-octadec-11-enoyl-sn-glycerol 3-phosphate + Acyl carrier protein  (cytosol)

38. 1-octadec-7-enoyl-sn-glycerol 3-phosphate O-acyltransferase (n-C18:1), EC 2.3.1.51
   1-octadec-11-enoyl-sn-glycerol 3-phosphate + Cis-octadec-11-enoyl-[acyl-carrier protein] (n-C18:1) => Acyl carrier protein + 1,2-dioctadec-11-enoyl-sn-glycerol 3-phosphate  (cytosol)
   Genes: ACSCB5_RS21490 [WP_050369057_1] or ACSCB5_RS25735 [WP_075779881_1]

39. Phosphatidate phosphatase (n-C18:1)
   H2O + 1,2-dioctadec-11-enoyl-sn-glycerol 3-phosphate => 1,2-Diacyl-sn-glycerol (dioctadec-11-enoyl, n-C18:1) + Phosphate  (cytosol)

40. Diacylglycerol kinase (n-C18:1)
   1,2-Diacyl-sn-glycerol (dioctadec-11-enoyl, n-C18:1) + ATP => ADP + H+ + 1,2-dioctadec-11-enoyl-sn-glycerol 3-phosphate  (cytosol)
   Genes: ACSCB5_RS09965 [WP_010353615_1]

41. Glycerol-3-phosphate dehydrogenase (NAD), EC 1.1.1.94
   Glycerol 3-phosphate + Nicotinamide adenine dinucleotide <=> Dihydroxyacetone phosphate + H+ + Nicotinamide adenine dinucleotide - reduced  (cytosol)
   Genes: lhgO [WP_010352041_1] or ACSCB5_RS07405 [WP_010353893_1] or ACSCB5_RS12565 [WP_029183582_1]

42. Glycerol 3 phosphate dehydrogenase  menaquinone 7
   Glycerol 3-phosphate + Menaquinone 7 => Dihydroxyacetone phosphate + Menaquinol 7  (cytosol)
   Genes: ACSCB5_RS22120 [WP_010350333_1]

43. Lysophospholipase L2 (2-acylglycerophosphoethanolamine, n-C16:0), EC 3.1.1.5
   2-Acyl-sn-glycero-3-phosphoethanolamine (n-C16:0) + H2O => Sn-Glycero-3-phosphoethanolamine + H+ + Hexadecanoate (n-C16:0)  (cytosol)
   Genes: ACSCB5_RS01385 [WP_010356690_1]

44. Glycerophosphodiester phosphodiesterase (Glycerophosphoethanolamine), EC 3.1.4.46
   Sn-Glycero-3-phosphoethanolamine + H2O => Ethanolamine + Glycerol 3-phosphate + H+  (cytosol)
   Genes: ACSCB5_RS22640 [WP_010351343_1] or ACSCB5_RS20315 [WP_010352501_1] or ACSCB5_RS06980 [WP_010353798_1] or ACSCB5_RS41550 [WP_010354154_1] or ACSCB5_RS23365 [WP_010357984_1]

45. 2-acyl-glycerophospho-ethanolamine acyltransferase (n-C16:0), EC 2.3.1.40
   2-Acyl-sn-glycero-3-phosphoethanolamine (n-C16:0) + ATP + Hexadecanoate (n-C16:0) => AMP + Phosphatidylethanolamine (dihexadecanoyl, n-C16:0) + Diphosphate  (cytosol)
   Genes: WP_010358476.1 or ACSCB5_RS25735 [WP_075779881_1]

46. 2-acyl-glycerophospho-glycerol acyltransferase (n-C16:0)
   2-Acyl-sn-glycero-3-phosphoglycerol (n-C16:0) + ATP + Hexadecanoate (n-C16:0) => AMP + Phosphatidylglycerol (dihexadecanoyl, n-C16:0) + Diphosphate  (cytosol)
   Genes: WP_010358476.1 or ACSCB5_RS25735 [WP_075779881_1]

47. Lysophospholipase L2 (2-acylglycerophosphoethanolamine, n-C18:0), EC 3.1.1.5
   2-Acyl-sn-glycero-3-phosphoethanolamine (n-C18:0) + H2O => Sn-Glycero-3-phosphoethanolamine + H+ + Octadecanoate (n-C18:0)  (cytosol)
   Genes: ACSCB5_RS01385 [WP_010356690_1]

48. 2-acyl-glycerophospho-ethanolamine acyltransferase (n-C18:0), EC 2.3.1.40
   2-Acyl-sn-glycero-3-phosphoethanolamine (n-C18:0) + ATP + Octadecanoate (n-C18:0) => AMP + Phosphatidylethanolamine (dioctadecanoyl, n-C18:0) + Diphosphate  (cytosol)
   Genes: WP_010358476.1 or ACSCB5_RS25735 [WP_075779881_1]

49. 2-acyl-glycerophospho-glycerol acyltransferase (n-C18:0)
   2-Acyl-sn-glycero-3-phosphoglycerol (n-C18:0) + ATP + Octadecanoate (n-C18:0) => AMP + Phosphatidylglycerol (dioctadecanoyl, n-C18:0) + Diphosphate  (cytosol)
   Genes: WP_010358476.1 or ACSCB5_RS25735 [WP_075779881_1]

50. Phosphatidate phosphatase (periplasmic, n-C16:1)
   H2O + 1,2-dihexadec-9-enoyl-sn-glycerol 3-phosphate => 1,2-Diacyl-sn-glycerol (dihexadec-9-enoyl, n-C16:1) + Phosphate  (periplasm)

51. Phosphatidate phosphatase (periplasmic, n-C18:0)
   H2O + 1,2-dioctadecanoyl-sn-glycerol 3-phosphate => 1,2-Diacyl-sn-glycerol (dioctadecanoyl, n-C18:0) + Phosphate  (periplasm)

52. Phosphatidylglycerol phosphate phosphatase (periplasm, n-C16:0), EC 3.1.3.27
   H2O + Phosphatidylglycerophosphate (dihexadecanoyl, n-C16:0) => Phosphatidylglycerol (dihexadecanoyl, n-C16:0) + Phosphate  (periplasm)

53. Phospholipase A1 (phosphatidylglycerol, n-C16:0) (periplasm)
   H2O + Phosphatidylglycerol (dihexadecanoyl, n-C16:0) => 2-Acyl-sn-glycero-3-phosphoglycerol (n-C16:0) + H+ + Hexadecanoate (n-C16:0)  (periplasm)

54. Phospholipase A2 (phosphatidylglycerol, n-C16:0) (periplasm)
   H2O + Phosphatidylglycerol (dihexadecanoyl, n-C16:0) => 1-Acyl-sn-glycero-3-phosphoglycerol (n-C16:0) + H+ + Hexadecanoate (n-C16:0)  (periplasm)

55. Lysophospholipase L1 (2-acylglycerophosphoglycerol, n-C16:0) (periplasm)
   1-Acyl-sn-glycero-3-phosphoglycerol (n-C16:0) + H2O => Glycerophosphoglycerol + H+ + Hexadecanoate (n-C16:0)  (periplasm)

56. Phospholipase A1 (phosphatidylethanolamine, n-C12:0) (periplasm)
   H2O + Phosphatidylethanolamine (didodecanoyl, n-C12:0) => 2-Acyl-sn-glycero-3-phosphoethanolamine (n-C12:0) + Dodecanoate (n-C12:0) + H+  (periplasm)

57. Phospholipase A1 (phosphatidylethanolamine, n-C14:0) (periplasm)
   H2O + Phosphatidylethanolamine (ditetradecanoyl, n-C14:0) => 2-Acyl-sn-glycero-3-phosphoethanolamine (n-C14:0) + H+ + Tetradecanoate (n-C14:0)  (periplasm)

58. Phospholipase A1 (phosphatidylethanolamine, n-C14:1) (periplasm)
   H2O + Phosphatidylethanolamine (ditetradec-7-enoyl, n-C14:1) => 2-Acyl-sn-glycero-3-phosphoethanolamine (n-C14:1) + H+ + Tetradecenoate (n-C14:1)  (periplasm)

59. Phospholipase A1 (phosphatidylethanolamine, n-C16:0) (periplasm), EC 3.1.1.32
   H2O + Phosphatidylethanolamine (dihexadecanoyl, n-C16:0) => 2-Acyl-sn-glycero-3-phosphoethanolamine (n-C16:0) + H+ + Hexadecanoate (n-C16:0)  (periplasm)

60. Phospholipase A1 (phosphatidylethanolamine, n-C16:1) (periplasm)
   H2O + Phosphatidylethanolamine (dihexadec-9enoyl, n-C16:1) => 2-Acyl-sn-glycero-3-phosphoethanolamine (n-C16:1) + H+ + Hexadecenoate (n-C16:1)  (periplasm)

61. Phospholipase A1 (phosphatidylethanolamine, n-C18:0) (periplasm), EC 3.1.1.32
   H2O + Phosphatidylethanolamine (dioctadecanoyl, n-C18:0) => 2-Acyl-sn-glycero-3-phosphoethanolamine (n-C18:0) + H+ + Octadecanoate (n-C18:0)  (periplasm)

62. Phospholipase A1 (phosphatidylethanolamine, n-C18:1) (periplasm)
   H2O + Phosphatidylethanolamine (dioctadec-11-enoyl, n-C18:1) => 2-Acyl-sn-glycero-3-phosphoethanolamine (n-C18:1) + H+ + Octadecenoate (n-C18:1)  (periplasm)

63. Phospholipase A1 (phosphatidylglycerol, n-C12:0) (periplasm)
   H2O + Phosphatidylglycerol (didodecanoyl, n-C12:0) => 2-Acyl-sn-glycero-3-phosphoglycerol (n-C12:0) + Dodecanoate (n-C12:0) + H+  (periplasm)

64. Phospholipase A1 (phosphatidylglycerol, n-C14:0) (periplasm)
   H2O + Phosphatidylglycerol (ditetradecanoyl, n-C14:0) => 2-Acyl-sn-glycero-3-phosphoglycerol (n-C14:0) + H+ + Tetradecanoate (n-C14:0)  (periplasm)

65. Phospholipase A1 (phosphatidylglycerol, n-C14:1) (periplasm)
   H2O + Phosphatidylglycerol (ditetradec-7-enoyl, n-C14:1) => 2-Acyl-sn-glycero-3-phosphoglycerol (n-C14:1) + H+ + Tetradecenoate (n-C14:1)  (periplasm)

66. Phospholipase A1 (phosphatidylglycerol, n-C18:0) (periplasm)
   H2O + Phosphatidylglycerol (dioctadecanoyl, n-C18:0) => 2-Acyl-sn-glycero-3-phosphoglycerol (n-C18:0) + H+ + Octadecanoate (n-C18:0)  (periplasm)

67. Phospholipase A1 (phosphatidylglycerol, n-C18:1) (periplasm)
   H2O + Phosphatidylglycerol (dioctadec-11-enoyl, n-C18:1) => 2-Acyl-sn-glycero-3-phosphoglycerol (n-C18:1) + H+ + Octadecenoate (n-C18:1)  (periplasm)

68. Phospholipase A2 (phosphatidate, n-C12:0) (periplasm), EC 3.1.1.4
   H2O + 1,2-didodecanoyl-sn-glycerol 3-phosphate => 1-dodecanoyl-sn-glycerol 3-phosphate + Dodecanoate (n-C12:0) + H+  (periplasm)

69. Lysophospholipase L1 (2-acylglycerophosphotidate, n-C12:0) (periplasm), EC 3.1.1.5
   1-dodecanoyl-sn-glycerol 3-phosphate + H2O => Dodecanoate (n-C12:0) + Glycerol 3-phosphate + H+  (periplasm)

70. Phospholipase A2 (phosphatidate, n-C14:0) (periplasm), EC 3.1.1.4
   H2O + 1,2-ditetradecanoyl-sn-glycerol 3-phosphate => 1-tetradecanoyl-sn-glycerol 3-phosphate + H+ + Tetradecanoate (n-C14:0)  (periplasm)

71. Lysophospholipase L1 (2-acylglycerophosphotidate, n-C14:0) (periplasm), EC 3.1.1.5
   1-tetradecanoyl-sn-glycerol 3-phosphate + H2O => Glycerol 3-phosphate + H+ + Tetradecanoate (n-C14:0)  (periplasm)

72. Phospholipase A2 (phosphatidate, n-C16:0) (periplasm), EC 3.1.1.4
   H2O + 1,2-dihexadecanoyl-sn-glycerol 3-phosphate => 1-hexadecanoyl-sn-glycerol 3-phosphate + H+ + Hexadecanoate (n-C16:0)  (periplasm)

73. Lysophospholipase L1 (2-acylglycerophosphotidate, n-C16:0) (periplasm), EC 3.1.1.5
   1-hexadecanoyl-sn-glycerol 3-phosphate + H2O => Glycerol 3-phosphate + H+ + Hexadecanoate (n-C16:0)  (periplasm)

74. Phospholipase A2 (phosphatidate, n-C16:1) (periplasm)
   H2O + 1,2-dihexadec-9-enoyl-sn-glycerol 3-phosphate => 1-hexadec-9-enoyl-sn-glycerol 3-phosphate + H+ + Hexadecenoate (n-C16:1)  (periplasm)

75. Lysophospholipase L1 (2-acylglycerophosphotidate, n-C16:1) (periplasm)
   1-hexadec-9-enoyl-sn-glycerol 3-phosphate + H2O => Glycerol 3-phosphate + H+ + Hexadecenoate (n-C16:1)  (periplasm)

76. Phospholipase A2 (phosphatidate, n-C18:1) (periplasm)
   H2O + 1,2-dioctadec-11-enoyl-sn-glycerol 3-phosphate => 1-octadec-11-enoyl-sn-glycerol 3-phosphate + H+ + Octadecenoate (n-C18:1)  (periplasm)

77. Lysophospholipase L1 (2-acylglycerophosphotidate, n-C18:1) (periplasm)
   1-octadec-11-enoyl-sn-glycerol 3-phosphate + H2O => Glycerol 3-phosphate + H+ + Octadecenoate (n-C18:1)  (periplasm)

Genes: WP_010358476.1, ACSCB5_RS25735, ACSCB5_RS24760, ACSCB5_RS21490, WP_010351297.1, ACSCB5_RS09965, ACSCB5_RS07870, WP_086013999.1, lhgO, ACSCB5_RS07405, ACSCB5_RS12565, ACSCB5_RS22120, ACSCB5_RS22640, ACSCB5_RS20315, ACSCB5_RS06980, ACSCB5_RS41550, ACSCB5_RS23365, ACSCB5_RS01385, ACSCB5_RS01905, clsA, pgsA